One subsystem of EMBL GEMs Roseovarius nubinhibens ISM, a genome-scale metabolic model of Roseovarius nubinhibens ISM: 3 reactions and 2 genes.
The model file names no subsystems; reactions are grouped by the subsystem or pathway that their identifiers have in BiGG, VMH, KEGG or MetaCyc, so a group may be only a fragment of its pathway.

1. B-ketoacyl synthetase (octadecanoate), EC 2.3.1.41
   Acetyl-CoA + 23 H+ + 8 Malonyl-CoA + 16 Nicotinamide adenine dinucleotide phosphate - reduced → 8 CO2 + 9 Coenzyme A + 7 H2O + 16 Nicotinamide adenine dinucleotide phosphate + Octadecanoate (n-C18:0)  (cytosol)
   Genes: WP_009815247.1 and WP_009815286.1

2. B-ketoacyl synthetase (n-C18:1)
   Acetyl-CoA + 22 H+ + 8 Malonyl-CoA + 15 Nicotinamide adenine dinucleotide phosphate - reduced → 8 CO2 + 9 Coenzyme A + 7 H2O + 15 Nicotinamide adenine dinucleotide phosphate + Octadecenoate (n-C18:1)  (cytosol)
   Genes: WP_009815247.1 and WP_009815286.1

3. B-ketoacyl synthetase (n-C16:1)
   Acetyl-CoA + 19 H+ + 7 Malonyl-CoA + 13 Nicotinamide adenine dinucleotide phosphate - reduced → 7 CO2 + 8 Coenzyme A + 6 H2O + Hexadecenoate (n-C16:1) + 13 Nicotinamide adenine dinucleotide phosphate  (cytosol)
   Genes: WP_009815247.1 and WP_009815286.1

Genes: WP_009815247.1, WP_009815286.1

Subsystem: Fatty acid synthesis